NAD(+) biosynthesis in Brevundimonas lenta

Class: Cofactor biosynthesis. Proteins placed by automatic annotation (unreviewed entries).

Sub-pathway: iminoaspartate from L-aspartate (oxidase route)
Step 1 of 1: L-aspartate oxidase (EC 1.4.3.16). Genes: GGR12_002892 (A0A7W6NQU6)
  L-aspartate + O2 = iminosuccinate + H2O2 [RHEA:25876]

Sub-pathway: quinolinate from iminoaspartate
Step 1 of 1: quinolinate synthase (EC 2.5.1.72). Genes: nadA (GGR12_002896, A0A7W6JF55)
  iminosuccinate + dihydroxyacetone phosphate = quinolinate + phosphate + 2 H2O + H(+) [RHEA:25888]

Sub-pathway: nicotinate D-ribonucleotide from quinolinate
Step 1 of 1: nicotinate-nucleotide diphosphorylase (carboxylating) (EC 2.4.2.19). Genes: GGR12_002891 (A0A7W6NQK3)
  nicotinate beta-D-ribonucleotide + CO2 + diphosphate = quinolinate + 5-phospho-alpha-D-ribose 1-diphosphate + 2 H(+) [RHEA:12733]

Sub-pathway: deamido-NAD(+) from nicotinate D-ribonucleotide
Step 1 of 1: nicotinate-nucleotide adenylyltransferase (EC 2.7.7.18). Genes: nadD (GGR12_000492, A0A7W6JAP5)
  nicotinate beta-D-ribonucleotide + ATP + H(+) = deamido-NAD(+) + diphosphate [RHEA:22860]

Sub-pathway: NAD(+) from deamido-NAD(+) (L-Gln route)
Step 1 of 1: NAD(+) synthase (glutamine-hydrolyzing) (EC 6.3.5.1). Genes: nadE (GGR12_000413, A0A7W6NNK8)
  deamido-NAD(+) + L-glutamine + ATP + H2O = L-glutamate + AMP + diphosphate + NAD(+) + H(+) [RHEA:24384]
